MapMan bin: Protein degradation > peptidase families > metallopeptidase activities > FtsH endopeptidase activities > FtsH mitochondrial protease complexes > FtsH3/10 matrix-AAA protease heterodimers
Species: Ostreococcus lucimarinus
Database: MapMan bin assignment (Mercator4 X4, Ensembl Plants 39)
Identifier: 19.5.5.8.1.2
Parent bin: Protein degradation > peptidase families > metallopeptidase activities > FtsH endopeptidase activities > FtsH mitochondrial protease complexes
Child terms with annotated genes: Protein degradation > peptidase families > metallopeptidase activities > FtsH endopeptidase activities > FtsH mitochondrial protease complexes > FtsH3/10 matrix-AAA protease heterodimers > Fts3/10 component (1); Protein degradation > peptidase families > metallopeptidase activities > FtsH endopeptidase activities > FtsH mitochondrial protease complexes > FtsH3/10 matrix-AAA protease heterodimers > prohibitin component (1)

Protein degradation > peptidase families > metallopeptidase activities > FtsH endopeptidase activities > FtsH mitochondrial protease complexes > FtsH3/10 matrix-AAA protease heterodimers > Fts3/10 component (1):
- OSTLU_13471 (hypothetical protein)

Protein degradation > peptidase families > metallopeptidase activities > FtsH endopeptidase activities > FtsH mitochondrial protease complexes > FtsH3/10 matrix-AAA protease heterodimers > prohibitin component (1):
- OSTLU_49447 (hypothetical protein)
